Pathway: ABC transporters - Qipengyuania flava
KEGG pathway efv02010
Organism: Qipengyuania flava (Prokaryotes > Bacteria > Alphaproteobacteria > Qipengyuania)
Projected from a reference pathway through KEGG orthologs, so not all of it need apply to this organism.
Class: Environmental Information Processing > Membrane transport

## Interactions and regulation (reference wiring, genes placed by orthology)
  Key: -> activation, -| inhibition, => induced expression, =| repressed expression, --- binding, -+- dissociation, ..> indirect effect, -/- lost interaction, ... state change.
  Orthophosphate is linked to the complex of CHH26_09010 [pstB] + pstA + pstC + CHH26_08995 [pstS] (relation type not given)
  Lipoprotein is linked to the complex of CHH26_07515 [lolD] + CHH26_07510 [lolC_E_F] (relation type not given)
  Lipopolysaccharide is linked to the complex of lptB + lptG + CHH26_03760 [lptF] (relation type not given)
  Heme is linked to the complex of ccmA + CHH26_12325 [ccmB] + CHH26_10600 [ccmC] (relation type not given)
  Betaine/Choline/L-Proline is linked to the complex of CHH26_15600 [opuA]/CHH26_00050 [opuA] + CHH26_15605 [opuC]/CHH26_00055 [opuC] (relation type not given)
  Phospholipid is linked to the complex of CHH26_02695 [mlaF]/CHH26_12685 [mlaF] + CHH26_02690 [mlaE]/CHH26_12690 [mlaE] + CHH26_02700 [mlaD]/CHH26_02815 [mlaD]/CHH26_12680 [mlaD] (relation type not given)

## Genes
  CHH26_15605: ABC transporter permease [K05845]
  CHH26_00055: ABC transporter permease [K05845]
  CHH26_15600: ABC transporter ATP-binding protein [K05847; EC 7.6.2.9]
  CHH26_00050: ABC transporter ATP-binding protein [K05847; EC 7.6.2.9]
  CHH26_02700: MCE family protein [K02067]
  CHH26_02815: MCE family protein [K02067]
  CHH26_12680: MCE family protein [K02067]
  CHH26_02690: ABC transporter permease [K02066]
  CHH26_12690: ABC transporter permease [K02066]
  CHH26_02695: ABC transporter ATP-binding protein [K02065]
  CHH26_12685: ABC transporter ATP-binding protein [K02065]
  CHH26_08995: phosphate ABC transporter substrate-binding protein [K02040]
  pstC (CHH26_09000): phosphate ABC transporter permease subunit PstC [K02037]
  pstA (CHH26_09005): phosphate ABC transporter, permease protein PstA [K02038]
  CHH26_09010: phosphate ABC transporter ATP-binding protein [K02036; EC 7.3.2.1]
  CHH26_07510: lipoprotein-releasing system transmembrane subunit LolC [K09808]
  CHH26_07515: ABC transporter [K09810; EC 7.6.2.-]
  CHH26_10600: heme ABC transporter permease [K02195]
  CHH26_12325: heme ABC transporter permease CcmB [K02194]
  ccmA (CHH26_12320): heme ABC exporter ATP-binding protein CcmA [K02193; EC 7.6.2.5]
  CHH26_03760: LPS export ABC transporter permease LptF [K07091]
  lptG (CHH26_03755): LPS export ABC transporter permease LptG [K11720]
  lptB (CHH26_02045): LPS export ABC transporter ATP-binding protein [K06861; EC 7.5.2.5]
  CHH26_15155: cell division protein [K09811]
  ftsE (CHH26_15160): cell division ATP-binding protein FtsE [K09812]
  CHH26_04450: metal ABC transporter permease [K24821]
